Organism: Saccharum spontaneum
Source: MapMan bin assignment (PLAZA 5.0)

Genes assigned to this bin (3):
- Sspon.05G0005050-1A
- Sspon.05G0005050-2B
- Sspon.06G0013680-1A

MapMan bin: Cell cycle organisation > DNA replication > elongation > DNA-tracking platform > PCNA sliding clamp loader complex > component RFC2
Identifier: 13.2.3.4.2.2
Parent bin: Cell cycle organisation > DNA replication > elongation > DNA-tracking platform > PCNA sliding clamp loader complex
